Organism: Cardamine hirsuta
Source: MapMan bin assignment (PLAZA 5.0)

Genes assigned to this bin (2):
- CARHR010880
- CARHR137980

MapMan bin: Amino acid metabolism > biosynthesis > glutamate family > histidine > ribose-phosphate diphosphokinase
Identifier: 4.1.1.2.1
Parent bin: Amino acid metabolism > biosynthesis > glutamate family > histidine
